MapMan bin: Cell cycle organisation > DNA replication > initiation
Species: Sorghum bicolor
Database: MapMan bin assignment (PLAZA 5.0)
Identifier: 13.2.2
Parent bin: Cell cycle organisation > DNA replication
Child terms with annotated genes: Cell cycle organisation > DNA replication > initiation > auxiliary factor (CDC45) (2); Cell cycle organisation > DNA replication > initiation > MCM8-9 auxiliary complex (2); Cell cycle organisation > DNA replication > initiation > CDC45-recruitment factor (MCM10) (1); Cell cycle organisation > DNA replication > initiation > replicated DNA checkpoint protein (TopBP1) (2); Cell cycle organisation > DNA replication > initiation > GINS DNA replication fork maintenance complex (6)

Cell cycle organisation > DNA replication > initiation > auxiliary factor (CDC45) (2):
- LOC8069255 (cell division control protein 45 homolog)
- LOC8071447 (cell division control protein 45 homolog)

Cell cycle organisation > DNA replication > initiation > MCM8-9 auxiliary complex (2):
LOC8080047, LOC8061784

Cell cycle organisation > DNA replication > initiation > CDC45-recruitment factor (MCM10) (1):
LOC8063323

Cell cycle organisation > DNA replication > initiation > replicated DNA checkpoint protein (TopBP1) (2):
- LOC8077514 (BRCT domain-containing protein At4g02110)
- LOC8081086 (BRCT domain-containing protein At4g02110)

Cell cycle organisation > DNA replication > initiation > GINS DNA replication fork maintenance complex (6):
LOC8084318, LOC110436362, Sobic.009G159500, LOC8068213, LOC110436963, LOC8084993
